A KEGG organism pathway
Organism: Legionella adelaidensis (Prokaryotes > Bacteria > other Gammaproteobacteria > Legionella)
Genes are placed on KEGG's reference pathway by orthology. The organism may not use every step.

## Genes
- ppiB_1 (NCTC12735_00502): peptidyl-prolyl isomerase [K03767; EC 5.2.1.8]

Name of this pathway: Viral life cycle - HIV-1 - Legionella adelaidensis
KEGG pathway ladl03250
Class: Genetic Information Processing > Information processing in viruses
